MapMan bin: DNA damage response > mismatch repair (MMR) > MLH1-PMS1 heterodimer > component MLH1
Species: Eucalyptus grandis
Database: MapMan bin assignment (PLAZA 5.0)
Identifier: 14.7.2.1
Parent bin: DNA damage response > mismatch repair (MMR) > MLH1-PMS1 heterodimer

Genes assigned to this bin (1):
- LOC104449833 (DNA mismatch repair protein MLH1)
